Organism: Triticum aestivum
Source: MapMan bin assignment (PLAZA 5.0)

Cyclodeaminase (3):
LOC123049313, LOC123123452, LOC123181412

Pipecolate N-hydroxylase (14):
- LOC123081532 (probable flavin-containing monooxygenase 1)
- LOC123089284 (probable flavin-containing monooxygenase 1)
- LOC123081529 (probable flavin-containing monooxygenase 1)
- LOC123081530 (probable flavin-containing monooxygenase 1)
- LOC123089278 (probable flavin-containing monooxygenase 1)
- LOC123100343 (probable flavin-containing monooxygenase 1)
- LOC123089283 (probable flavin-containing monooxygenase 1)
- LOC123100348 (probable flavin-containing monooxygenase 1)
- LOC123081533 (probable flavin-containing monooxygenase 1)
- LOC123100347 (probable flavin-containing monooxygenase 1)
- LOC123100345 (probable flavin-containing monooxygenase 1)
- LOC123089279 (probable flavin-containing monooxygenase 1)
- LOC123089280 (probable flavin-containing monooxygenase 1)
- LOC123100346 (probable flavin-containing monooxygenase 1)

Pipecolate oxidase (12):
- LOC123104246 (probable sarcosine oxidase)
- TraesCS5B03G0716000
- LOC123122007 (probable sarcosine oxidase)
- LOC123112501 (probable sarcosine oxidase)
- LOC123122008 (probable sarcosine oxidase)
- TraesCS5B03G0716400
- LOC123182429 (probable sarcosine oxidase)
- TraesCS1A03G0764900
- LOC123112502 (probable sarcosine oxidase)
- LOC123104245 (probable sarcosine oxidase)
- LOC123107290 (probable sarcosine oxidase)
- LOC123137633 (probable sarcosine oxidase)

MapMan bin: External stimuli response > pathogen > defense mechanisms > systemic acquired resistance (SAR) > pipecolic acid metabolism
Identifier: 26.9.3.1.5
Parent bin: External stimuli response > pathogen > defense mechanisms > systemic acquired resistance (SAR)
Child terms with annotated genes: External stimuli response > pathogen > defense mechanisms > systemic acquired resistance (SAR) > pipecolic acid metabolism > cyclodeaminase (SARD4) (3); External stimuli response > pathogen > defense mechanisms > systemic acquired resistance (SAR) > pipecolic acid metabolism > pipecolate N-hydroxylase (FMO1) (14); External stimuli response > pathogen > defense mechanisms > systemic acquired resistance (SAR) > pipecolic acid metabolism > pipecolate oxidase (SOX) (12)
